sphingolipid biosynthesis (plants) in Penicillium griseofulvum
Subsystem of Pgriseofulvum (Penicillium-GEMs), a genome-scale metabolic model of Penicillium griseofulvum. It holds 4 reactions and 5 genes.
The model file names no subsystems; reactions are grouped by the subsystem or pathway that their identifiers have in BiGG, VMH, KEGG or MetaCyc, so a group may be only a fragment of its pathway.

reaction | equation | compartment | EC | gene rule | PMID
RXN-11341: no name ENZRXN-17659 | a D-glucosyl-N-acylsphinganine + oxygen + 2 a ferrocytochrome b5 + 2 H+ -> 2 a ferricytochrome b5 + 2 H2O + a D-glucosyl-N-acylsphingosine | CCO-CYTOSOL | - | KXG52519.1 | -
SERINE-C-PALMITOYLTRANSFERASE-RXN: no name ENZRXN3O-1438 | H+ + L-serine + palmitoyl-CoA -> 3-dehydrosphinganine + CoA + CO2 | CCO-CYTOSOL | - | (KXG48996.1) and (KXG53033.1) | -
3-DEHYDROSPHINGANINE-REDUCTASE-RXN: no name ENZRXN-19561 | NADPH + H+ + 3-dehydrosphinganine -> D-erythro-sphinganine + NADP+ | CCO-CYTOSOL | - | KXG46892.1 | -
RXN3O-1380: dihydrospingosine C-4 hydroxylase | 2 a ferrocytochrome b5 + 2 H+ + oxygen + D-erythro-sphinganine -> 2 a ferricytochrome b5 + phytosphingosine + H2O | CCO-CYTOSOL | - | KXG49204.1 | -